A KEGG organism pathway
Organism: Crystallibacter crystallopoietes (Prokaryotes > Bacteria > Actinomycetota > Crystallibacter)
The steps and any description are KEGG's general ones. This genome's genes are matched to them by orthology.

Genes:
  AC20117_07420: peptidylprolyl isomerase [K03767; EC 5.2.1.8]

Name of this pathway: Viral life cycle - HIV-1 - Crystallibacter crystallopoietes
KEGG pathway acry03250
Class: Genetic Information Processing > Information processing in viruses
